A KEGG organism pathway
Organism: Methylotenera versatilis (Prokaryotes > Bacteria > Betaproteobacteria > Methylotenera)
Derived from the reference map by orthology, which does not show that the pathway is active here.

## Reaction sequence 1
(1) Pyruvate => (S)-2-Acetolactate. (S)-2-Acetolactate + CO2 <=> 2 Pyruvate (R00226, EC 2.2.1.6). Catalysed by acetolactate synthase I/II/III large subunit: M301_0631; acetolactate synthase I/III small subunit: M301_0630.
(2) (S)-2-Acetolactate <=> 3-Hydroxy-3-methyl-2-oxobutanoic acid (R05071, EC 1.1.1.86). Catalysed by ketol-acid reductoisomerase: M301_0629.
(3) 3-Hydroxy-3-methyl-2-oxobutanoic acid <=> (R)-2,3-Dihydroxy-3-methylbutanoate. (R)-2,3-Dihydroxy-3-methylbutanoate + NADP+ <=> 3-Hydroxy-3-methyl-2-oxobutanoic acid + NADPH + H+ (R04440, EC 1.1.1.86). Catalysed by ketol-acid reductoisomerase: M301_0629.
Alternative to steps 2-3: (S)-2-Acetolactate => (R)-2,3-Dihydroxy-3-methylbutanoate. (R)-2,3-Dihydroxy-3-methylbutanoate + NADP+ <=> (S)-2-Acetolactate + NADPH + H+ (R04439, EC 1.1.1.86). Catalysed by ketol-acid reductoisomerase: M301_0629.
(4) (R)-2,3-Dihydroxy-3-methylbutanoate => 3-Methyl-2-oxobutanoic acid. (R)-2,3-Dihydroxy-3-methylbutanoate <=> 3-Methyl-2-oxobutanoic acid + H2O (R04441, EC 4.2.1.9). Catalysed by dihydroxy-acid dehydratase: M301_0382.
(5) 3-Methyl-2-oxobutanoic acid => L-Valine. L-Valine + 2-Oxoglutarate <=> 3-Methyl-2-oxobutanoic acid + L-Glutamate (R01214, EC 2.6.1.42). Catalysed by branched-chain amino acid aminotransferase: M301_2151.
(6) New starting compound: 2-Oxobutanoate => (S)-2-Aceto-2-hydroxybutanoate. Pyruvate + 2-Oxobutanoate <=> (S)-2-Aceto-2-hydroxybutanoate + CO2 (R08648, EC 2.2.1.6). Catalysed by acetolactate synthase I/II/III large subunit: M301_0631; acetolactate synthase I/III small subunit: M301_0630.
(7) (S)-2-Aceto-2-hydroxybutanoate <=> (R)-3-Hydroxy-3-methyl-2-oxopentanoate (R05069, EC 1.1.1.86). Catalysed by ketol-acid reductoisomerase: M301_0629.
(8) (R)-3-Hydroxy-3-methyl-2-oxopentanoate <=> (R)-2,3-Dihydroxy-3-methylpentanoate. (R)-2,3-Dihydroxy-3-methylpentanoate + NADP+ <=> (R)-3-Hydroxy-3-methyl-2-oxopentanoate + NADPH + H+ (R05068, EC 1.1.1.86). Catalysed by ketol-acid reductoisomerase: M301_0629.
(9) (R)-2,3-Dihydroxy-3-methylpentanoate => (S)-3-Methyl-2-oxopentanoic acid. (R)-2,3-Dihydroxy-3-methylpentanoate <=> (S)-3-Methyl-2-oxopentanoic acid + H2O (R05070, EC 4.2.1.9). Catalysed by dihydroxy-acid dehydratase: M301_0382.
(10) (S)-3-Methyl-2-oxopentanoic acid => L-Isoleucine. L-Isoleucine + 2-Oxoglutarate <=> (S)-3-Methyl-2-oxopentanoic acid + L-Glutamate (R02199, EC 2.6.1.42). Catalysed by branched-chain amino acid aminotransferase: M301_2151.

## Reaction sequence 2
(1) 3-Methyl-2-oxobutanoic acid + Acetyl-CoA => alpha-Isopropylmalate. alpha-Isopropylmalate + CoA <=> Acetyl-CoA + 3-Methyl-2-oxobutanoic acid + H2O (R01213, EC 2.3.3.13). Catalysed by 2-isopropylmalate synthase: M301_2349.
(2) alpha-Isopropylmalate <=> (2R,3S)-3-Isopropylmalate. alpha-Isopropylmalate <=> 2-Isopropylmaleate + H2O (R03968, EC 4.2.1.33). Catalysed by 3-isopropylmalate/(R)-2-methylmalate dehydratase large subunit: M301_1169; 3-isopropylmalate/(R)-2-methylmalate dehydratase small subunit: M301_1171. Then: (2R,3S)-3-Isopropylmalate <=> 2-Isopropylmaleate + H2O (R04001, EC 4.2.1.33). Catalysed by 3-isopropylmalate/(R)-2-methylmalate dehydratase large subunit: M301_1169; 3-isopropylmalate/(R)-2-methylmalate dehydratase small subunit: M301_1171.
(3) (2R,3S)-3-Isopropylmalate => 4-Methyl-2-oxopentanoate. (2R,3S)-3-Isopropylmalate + NAD+ <=> (2S)-2-Isopropyl-3-oxosuccinate + NADH + H+ (R04426, EC 1.1.1.85). Catalysed by 3-isopropylmalate dehydrogenase: M301_1172. Then: 4-Methyl-2-oxopentanoate + CO2 <=> (2S)-2-Isopropyl-3-oxosuccinate (R01652). Non-enzymatic.

## Reaction sequence 3 (genes listed for only part of it)
(1) Pyruvate => (R)-2-Methylmalate. Reaction R07399. No gene is listed for this step.
(2) (R)-2-Methylmalate => 2-Methylmaleate. (R)-2-Methylmalate <=> 2-Methylmaleate + H2O (R03896, EC 4.2.1.35). Catalysed by 3-isopropylmalate/(R)-2-methylmalate dehydratase large subunit: M301_1169; 3-isopropylmalate/(R)-2-methylmalate dehydratase small subunit: M301_1171.
(3) 2-Methylmaleate => D-erythro-3-Methylmalate. 2-Methylmaleate + H2O <=> D-erythro-3-Methylmalate (R03898, EC 4.2.1.35). Catalysed by 3-isopropylmalate/(R)-2-methylmalate dehydratase large subunit: M301_1169; 3-isopropylmalate/(R)-2-methylmalate dehydratase small subunit: M301_1171.
(4) D-erythro-3-Methylmalate => 2-Oxobutanoate. 2-Oxobutanoate + CO2 + NADH + H+ <=> D-erythro-3-Methylmalate + NAD+ (R00994, EC 1.1.1.85). Catalysed by 3-isopropylmalate dehydrogenase: M301_1172.

## Further reactions
L-Threonine => 2-Oxobutanoate. L-Threonine <=> 2-Oxobutanoate + Ammonia (R00996, EC 4.3.1.19). Catalysed by threonine dehydratase: M301_0181.
3-Methyl-2-oxobutanoic acid <=> L-Valine. L-Valine + Pyruvate <=> 3-Methyl-2-oxobutanoic acid + L-Alanine (R01215, EC 2.6.1.66). Catalysed by alanine-synthesizing transaminase: M301_1098.
L-Leucine <=> 4-Methyl-2-oxopentanoate. L-Leucine + 2-Oxoglutarate <=> 4-Methyl-2-oxopentanoate + L-Glutamate (R01090, EC 2.6.1.42). Catalysed by branched-chain amino acid aminotransferase: M301_2151.

Name of this pathway: Valine, leucine and isoleucine biosynthesis - Methylotenera versatilis
KEGG pathway meh00290
Class: Metabolism > Amino acid metabolism

## Modules complete in this genome
Valine/isoleucine biosynthesis, pyruvate => valine / 2-oxobutanoate => isoleucine (M00019)
Isoleucine biosynthesis, threonine => 2-oxobutanoate => isoleucine (M00570)
Leucine biosynthesis, 2-oxoisovalerate => 2-oxoisocaproate (M00432)
